MapMan bin: Protein homeostasis > ubiquitin-proteasome system > 26S proteasome > 19S regulatory particle > non-ATPase components > regulatory component RPN1
Species: Cardamine hirsuta
Database: MapMan bin assignment (PLAZA 5.0)
Identifier: 19.2.5.2.2.1
Parent bin: Protein homeostasis > ubiquitin-proteasome system > 26S proteasome > 19S regulatory particle > non-ATPase components

Genes assigned to this bin (2):
- CARHR111150
- CARHR236240
